MapMan bin: RNA processing > organelle machinery > RNA modification > C-to-U RNA editing > PPR-type RNA editing factor activities > RNA editing factor (MEF32)
Species: Triticum aestivum
Database: MapMan bin assignment (PLAZA 5.0)
Identifier: 16.11.3.3.4.29
Parent bin: RNA processing > organelle machinery > RNA modification > C-to-U RNA editing > PPR-type RNA editing factor activities

Genes assigned to this bin (3):
- LOC123092920 (pentatricopeptide repeat-containing protein At4g14170)
- LOC123146013 (pentatricopeptide repeat-containing protein At4g14170-like)
- LOC123182002 (pentatricopeptide repeat-containing protein At4g14170)
